Organism: Paenibacillus pasadenensis. Proteins placed by automatic annotation (unreviewed entries).

Sub-pathway: sirohydrochlorin from precorrin-2
Step 1 of 1: precorrin-2 dehydrogenase (EC 1.3.1.76). Genes: B8V81_1173 (A0A2N5N9E1)
  precorrin-2 + NAD(+) = sirohydrochlorin + NADH + 2 H(+) [RHEA:15613]

Pathway: siroheme biosynthesis (porphyrin-containing compound metabolism) in Paenibacillus pasadenensis.
